Menaquinone biosynthesis in Corallococcus interemptor

Class: Quinol/quinone metabolism. Proteins placed by automatic annotation (unreviewed entries).

Sub-pathway: menaquinol from 1,4-dihydroxy-2-naphthoate
Step 1 of 2: 1,4-dihydroxy-2-naphthoate polyprenyltransferase (EC 2.5.1.74). Genes: menA (D7X96_09010, A0A3A8QW50), menA (D7X96_02820, A0A3A8QX37)
  an all-trans-polyprenyl diphosphate + 1,4-dihydroxy-2-naphthoate + H(+) = a 2-demethylmenaquinol + CO2 + diphosphate [RHEA:26478]
Step 2 of 2: demethylmenaquinone methyltransferase (EC 2.1.1.163). Genes: ubiE (D7X96_09035, A0A3A8QR41)
  a 2-demethylmenaquinol + S-adenosyl-L-methionine = a menaquinol + S-adenosyl-L-homocysteine + H(+) [RHEA:42640]

Not placed at a step:
Member: o-succinylbenzoate synthase (EC 4.2.1.113). Genes: menC (D7X96_09005, A0A3A8QQX6)
  (1R,6R)-6-hydroxy-2-succinyl-cyclohexa-2,4-diene-1-carboxylate = 2-succinylbenzoate + H2O [RHEA:10196]
Member: o-succinylbenzoate--CoA ligase (EC 6.2.1.26). Genes: menE (D7X96_09000, A0A3A8QTT3)
  2-succinylbenzoate + ATP + CoA = 2-succinylbenzoyl-CoA + AMP + diphosphate [RHEA:17009]
Member: 2-succinyl-5-enolpyruvyl-6-hydroxy-3-cyclohexene-1-carboxylic-acid synthase (EC 2.2.1.9). Genes: menD (D7X96_09020, A0A3A8QTZ2)
  isochorismate + 2-oxoglutarate + H(+) = 5-enolpyruvoyl-6-hydroxy-2-succinyl-cyclohex-3-ene-1-carboxylate + CO2 [RHEA:25593]
Member: 2-succinyl-6-hydroxy-2,4-cyclohexadiene-1-carboxylate synthase (EC 4.2.99.20). Genes: menH (D7X96_09015, A0A3A8QTH9)
  5-enolpyruvoyl-6-hydroxy-2-succinyl-cyclohex-3-ene-1-carboxylate = (1R,6R)-6-hydroxy-2-succinyl-cyclohexa-2,4-diene-1-carboxylate + pyruvate [RHEA:25597]
Member: 1,4-dihydroxy-2-naphthoyl-CoA synthase (EC 4.1.3.36). Genes: menB (D7X96_36940, A0A3A8PQY4)
  2-succinylbenzoyl-CoA + H(+) = 1,4-dihydroxy-2-naphthoyl-CoA + H2O [RHEA:26562]
